One subsystem of EMBL GEMs Paraburkholderia sartisoli LMG 24000, a genome-scale metabolic model of Paraburkholderia sartisoli LMG 24000: 6 reactions and 7 genes.
The model file names no subsystems; reactions are grouped by the subsystem or pathway that their identifiers have in BiGG, VMH, KEGG or MetaCyc, so a group may be only a fragment of its pathway.

1. Glutaminase, EC 6.3.5.5
   L-Glutamine + H2O => L-Glutamate + Ammonium  (periplasm)
   Genes: WP_090533866.1

2. Glutamine synthetase, EC 6.3.1.2
   ATP + L-Glutamate + Ammonium => ADP + L-Glutamine + H+ + Phosphate  (cytosol)
   Genes: WP_090530257.1

3. Glutaminase, EC 6.3.5.5
   L-Glutamine + H2O => L-Glutamate + Ammonium  (cytosol)
   Genes: WP_090533866.1 or WP_090534194.1

4. Glutamate dehydrogenase  NAD, EC 1.4.1.4
   L-Glutamate + H2O + Nicotinamide adenine dinucleotide => 2-Oxoglutarate + H+ + Nicotinamide adenine dinucleotide - reduced + Ammonium  (cytosol)
   Genes: WP_090532685.1 or WP_090534488.1

5. Glutamate dehydrogenase (NADP), EC 1.4.1.4
   L-Glutamate + H2O + Nicotinamide adenine dinucleotide phosphate <=> 2-Oxoglutarate + H+ + Nicotinamide adenine dinucleotide phosphate - reduced + Ammonium  (cytosol)
   Genes: WP_090532685.1

6. Glutamate synthase (NADPH), EC 1.4.1.13
   2-Oxoglutarate + L-Glutamine + H+ + Nicotinamide adenine dinucleotide phosphate - reduced => 2 L-Glutamate + Nicotinamide adenine dinucleotide phosphate  (cytosol)
   Genes: WP_090537251.1 and WP_090537253.1

Genes: WP_090530257.1, WP_090532685.1, WP_090534488.1, WP_090533866.1, WP_090534194.1, WP_090537251.1, WP_090537253.1

Subsystem: Glutamate metabolism